Flagellar assembly - Borreliella mayonii
KEGG pathway bmay02040
Organism: Borreliella mayonii (Prokaryotes > Bacteria > Spirochaetota > Borreliella)
Genes are placed on KEGG's reference pathway by orthology. The organism may not use every step.
Class: Cellular Processes > Cell motility

[Genes]
* A7X70_01455: flagellar hook-basal body complex protein FliE [K02408]
* A7X70_01450: flagellar M-ring protein FliF [K02409]
* A7X70_01100: flagellar motor switch protein FliG [K02410]
* A7X70_01445: flagellar motor switch protein FliG [K02410]
* A7X70_01440: flagellar assembly protein FliH [K02411]
* A7X70_01435: flagellar protein export ATPase FliI [K02412; EC 7.4.2.8]
* fliL (A7X70_01390): flagellar basal body-associated protein FliL [K02415]
* A7X70_01385: flagellar motor switch protein FliM [K02416]
* A7X70_01380: flagellar motor switch protein FliN [K02417]
* A7X70_01375: flagellar biosynthesis protein FliZ [K02418]
* A7X70_01370: flagellar biosynthetic protein FliP [K02419]
* A7X70_01365: flagellar biosynthetic protein FliQ [K02420]
* A7X70_01360: flagellar biosynthetic protein FliR [K02421]
* A7X70_01350: flagellar biosynthesis protein FlhA [K02400]
* A7X70_01355: flagellar biosynthesis protein FlhB [K02401]
* A7X70_01465: flagellar basal-body rod protein FlgB [K02387]
* A7X70_01460: flagellar basal body rod protein FlgC [K02388]
* A7X70_01415: flagellar biosynthesis protein FlgD [K02389]
* A7X70_01410: flagellar biosynthesis protein FlgE [K02390]
* A7X70_03910: flagellar basal-body rod protein FlgF [K02391]
* A7X70_03905: flagellar basal-body rod protein FlgG [K02392]
* flgI (A7X70_03895): flagellar biosynthesis protein FlgA [K02394]
* A7X70_03890: muramidase [K02395]
* A7X70_00885: flagellar hook-associated protein FlgK [K02396]
* A7X70_00890: flagellar hook-associated protein 3 [K02397]
* A7X70_00730: flagellin [K02406]
* fliD (A7X70_00735): flagellar filament capping protein FliD [K02407]
* A7X70_02740: flagellar export chaperone FliS [K02422]
* A7X70_01400: Motility protein A [K02556]
* A7X70_01395: flagellar motor protein MotB [K02557]
* A7X70_03585: RNA polymerase sigma factor RpoD [K03086]
* A7X70_02235: RNA polymerase sigma-54 factor [K03092]
